Oxidative phosphorylation in Paracoccus isoporae

Class: Energy metabolism. Proteins placed by automatic annotation (unreviewed entries).

Member: cytochrome-c oxidase (EC 7.1.1.9). Genes: SAMN05421538_10170 (A0A1G6SRZ0), SAMN05421538_105143 (A0A1G7BPX6)
  4 Fe(II)-[cytochrome c] + O2 + 8 H(+)(in) = 4 Fe(III)-[cytochrome c] + 2 H2O + 4 H(+)(out) [RHEA:11436]
Other members. Genes: SAMN05421538_105146 (A0A1G7BMW2)
